MapMan bin: Cell wall organisation > pectin > rhamnogalacturonan I > biosynthesis > 1,5-alpha-arabinosyltransferase (ARAD)
Species: Arabidopsis thaliana
Database: MapMan bin assignment (MapMan store resource 532)
Identifier: 21.3.2.1.2
Parent bin: Cell wall organisation > pectin > rhamnogalacturonan I > biosynthesis

Genes assigned to this bin (2):
- ARAD1 (Exostosin family protein)
- ARAD2 (Exostosin family protein)
